L-proline biosynthesis in Neolewinella aurantiaca

Class: Amino-acid biosynthesis. Proteins placed by automatic annotation (unreviewed entries).

Sub-pathway: L-glutamate 5-semialdehyde from L-glutamate
Step 1 of 2: glutamate 5-kinase (EC 2.7.2.11). Genes: proB (FUA23_09485, A0A5C7FET9)
  L-glutamate + ATP = L-glutamyl 5-phosphate + ADP [RHEA:14877]
Step 2 of 2: glutamate-5-semialdehyde dehydrogenase (EC 1.2.1.41). Genes: proA (FUA23_21650, A0A5C7FDV1)
  L-glutamate 5-semialdehyde + phosphate + NADP(+) = L-glutamyl 5-phosphate + NADPH + H(+) [RHEA:19541]

Sub-pathway: L-proline from L-glutamate 5-semialdehyde
Step 1 of 1: pyrroline-5-carboxylate reductase (EC 1.5.1.2). Genes: proC (FUA23_12275, A0A5C7FDK5)
  L-proline + NAD(+) = (S)-1-pyrroline-5-carboxylate + NADH + 2 H(+) [RHEA:14105]
  L-proline + NADP(+) = (S)-1-pyrroline-5-carboxylate + NADPH + 2 H(+) [RHEA:14109]

Not placed at a step:
Other members. Genes: rocD (FUA23_01820, A0A5C7FJK7)
